A KEGG organism pathway
Organism: Flavobacterium album (Prokaryotes > Bacteria > Bacteroidota > Flavobacterium)
Genes are placed on KEGG's reference pathway by orthology. The organism may not use every step.

## Reaction sequence 1 (genes listed for only part of it)
Step 1: Phosphoenolpyruvate + D-Erythrose 4-phosphate => 2-Dehydro-3-deoxy-D-arabino-heptonate 7-phosphate. Reaction R01826. No gene is listed for this step.
Step 2: 2-Dehydro-3-deoxy-D-arabino-heptonate 7-phosphate => 3-Dehydroquinate. 2-Dehydro-3-deoxy-D-arabino-heptonate 7-phosphate <=> 3-Dehydroquinate + Orthophosphate (R03083, EC 4.2.3.4). Catalysed by 3-dehydroquinate synthase: aroB (HYN59_13595).
Step 3: 3-Dehydroquinate <=> 3-Dehydroshikimate. 3-Dehydroquinate <=> 3-Dehydroshikimate + H2O (R03084, EC 4.2.1.10). Catalysed by 3-dehydroquinate dehydratase II: aroQ (HYN59_00395).
Step 4: 3-Dehydroshikimate <=> Shikimate. Reaction R02413. No gene is listed for this step.
Step 5: Shikimate => Shikimate 3-phosphate. ATP + Shikimate <=> ADP + Shikimate 3-phosphate (R02412, EC 2.7.1.71). Catalysed by shikimate kinase: HYN59_17580.
Step 6: Shikimate 3-phosphate <=> 5-O-(1-Carboxyvinyl)-3-phosphoshikimate. Phosphoenolpyruvate + Shikimate 3-phosphate <=> Orthophosphate + 5-O-(1-Carboxyvinyl)-3-phosphoshikimate (R03460, EC 2.5.1.19). Catalysed by 3-phosphoshikimate 1-carboxyvinyltransferase: HYN59_07720.
Step 7: 5-O-(1-Carboxyvinyl)-3-phosphoshikimate => Chorismate. 5-O-(1-Carboxyvinyl)-3-phosphoshikimate <=> Chorismate + Orthophosphate (R01714, EC 4.2.3.5). Catalysed by chorismate synthase: HYN59_12450.

## Further reactions
Chorismate => Anthranilate. Chorismate + Ammonia <=> Anthranilate + Pyruvate + H2O (R00985, EC 4.1.3.27). Catalysed by anthranilate synthase component II: HYN59_10010.
Chorismate => Anthranilate. Chorismate + L-Glutamine <=> Anthranilate + Pyruvate + L-Glutamate (R00986, EC 4.1.3.27). Catalysed by anthranilate synthase component II: HYN59_10010.
Chorismate <=> Prephenate (R01715, EC 5.4.99.5). Catalysed by chorismate mutase: HYN59_07680.
Phenylpyruvate <=> L-Phenylalanine. L-Phenylalanine + 2-Oxoglutarate <=> Phenylpyruvate + L-Glutamate (R00694, EC 2.6.1.1). Catalysed by aspartate aminotransferase: HYN59_06910, HYN59_17040.
3-(4-Hydroxyphenyl)pyruvate <=> L-Tyrosine. L-Tyrosine + 2-Oxoglutarate <=> 3-(4-Hydroxyphenyl)pyruvate + L-Glutamate (R00734, EC 2.6.1.1). Catalysed by aspartate aminotransferase: HYN59_06910, HYN59_17040.
L-Phenylalanine => L-Tyrosine. Tetrahydrobiopterin + L-Phenylalanine + Oxygen <=> Dihydrobiopterin + L-Tyrosine + H2O (R01795, EC 1.14.16.1). Catalysed by phenylalanine-4-hydroxylase: HYN59_08115.

Name of this pathway: Phenylalanine, tyrosine and tryptophan biosynthesis - Flavobacterium album
KEGG pathway falb00400
Class: Metabolism > Amino acid metabolism
